A KEGG organism pathway
Organism: Leptospira mgodei (Prokaryotes > Bacteria > Spirochaetota > Leptospira)
Derived from the reference map by orthology, which does not show that the pathway is active here.
Only part of this genome's gene assignments is listed here.

[Reactions]
dTDP-glucose => dTDP-4-oxo-6-deoxy-D-glucose. dTDP-glucose <=> dTDP-4-oxo-6-deoxy-D-glucose + H2O (R06513, EC 4.2.1.46). Catalysed by dTDP-glucose 4,6-dehydratase: rfbB (AB3N62_09800).

This pathway is Acarbose and validamycin biosynthesis - Leptospira mgodei.
KEGG pathway lmgo00525
Class: Metabolism > Biosynthesis of other secondary metabolites
